Pathway: Fatty acid degradation - Pollicipes pollicipes (gooseneck barnacle)
KEGG pathway ppoi00071
Organism: Pollicipes pollicipes (gooseneck barnacle) (Eukaryotes > Animals > other Arthropods > Crustaceans)
Projected from a reference pathway through KEGG orthologs, so not all of it need apply to this organism.
Class: Metabolism > Lipid metabolism

## beta-Oxidation (module M00087, complete in this genome)
1. Palmitoyl-CoA => trans-Hexadec-2-enoyl-CoA. Palmitoyl-CoA + FAD <=> trans-Hexadec-2-enoyl-CoA + FADH2 (R01279, EC 1.3.3.6, 1.3.8.8, 1.3.8.9). Catalysed by acyl-CoA oxidase: 119091994, ACOX1 (119103556), 119112728; long-chain-acyl-CoA dehydrogenase: 119112010, 119112280; very long chain acyl-CoA dehydrogenase: Acadvl (119109527).
2. trans-Hexadec-2-enoyl-CoA <=> (S)-3-Hydroxyhexadecanoyl-CoA. (S)-3-Hydroxyhexadecanoyl-CoA <=> trans-Hexadec-2-enoyl-CoA + H2O (R04738, EC 4.2.1.17). Catalysed by enoyl-CoA hydratase: 119092423, 119095333, 119095334, 119096091, 119107045; enoyl-CoA hydratase / long-chain 3-hydroxyacyl-CoA dehydrogenase: Mtpalpha (119089474).
3. (S)-3-Hydroxyhexadecanoyl-CoA <=> 3-Oxopalmitoyl-CoA. (S)-3-Hydroxyhexadecanoyl-CoA + NAD+ <=> 3-Oxopalmitoyl-CoA + NADH + H+ (R04737, EC 1.1.1.211, 1.1.1.35). Catalysed by 3-hydroxyacyl-CoA dehydrogenase: 119104630; enoyl-CoA hydratase / long-chain 3-hydroxyacyl-CoA dehydrogenase: Mtpalpha.
4. 3-Oxopalmitoyl-CoA <=> Tetradecanoyl-CoA + Acetyl-CoA. Tetradecanoyl-CoA + Acetyl-CoA <=> CoA + 3-Oxopalmitoyl-CoA (R03991, EC 2.3.1.16). Catalysed by acetyl-CoA acyltransferase 2: 119112694, 119112836; acetyl-CoA acyltransferase: 119090329, 119090425, 119114899.
5. Tetradecanoyl-CoA => trans-Tetradec-2-enoyl-CoA. Tetradecanoyl-CoA + FAD <=> trans-Tetradec-2-enoyl-CoA + FADH2 (R03990, EC 1.3.3.6, 1.3.8.8, 1.3.8.9). Catalysed by acyl-CoA oxidase: 119091994, ACOX1, 119112728; long-chain-acyl-CoA dehydrogenase: 119112010, 119112280; very long chain acyl-CoA dehydrogenase: Acadvl.
6. trans-Tetradec-2-enoyl-CoA <=> (S)-3-Hydroxytetradecanoyl-CoA. (S)-3-Hydroxytetradecanoyl-CoA <=> trans-Tetradec-2-enoyl-CoA + H2O (R04740, EC 4.2.1.17). Catalysed by enoyl-CoA hydratase: 119092423, 119095333, 119095334, 119096091, 119107045; enoyl-CoA hydratase / long-chain 3-hydroxyacyl-CoA dehydrogenase: Mtpalpha.
7. (S)-3-Hydroxytetradecanoyl-CoA <=> 3-Oxotetradecanoyl-CoA. (S)-3-Hydroxytetradecanoyl-CoA + NAD+ <=> 3-Oxotetradecanoyl-CoA + NADH (R04739, EC 1.1.1.211, 1.1.1.35). Catalysed by 3-hydroxyacyl-CoA dehydrogenase: 119104630; enoyl-CoA hydratase / long-chain 3-hydroxyacyl-CoA dehydrogenase: Mtpalpha.
8. 3-Oxotetradecanoyl-CoA <=> Lauroyl-CoA + Acetyl-CoA. Lauroyl-CoA + Acetyl-CoA <=> CoA + 3-Oxotetradecanoyl-CoA (R03858, EC 2.3.1.16). Catalysed by acetyl-CoA acyltransferase 2: 119112694, 119112836; acetyl-CoA acyltransferase: 119090329, 119090425, 119114899.
9. Lauroyl-CoA => 2-trans-Dodecenoyl-CoA. Lauroyl-CoA + FAD <=> 2-trans-Dodecenoyl-CoA + FADH2 (R03857, EC 1.3.3.6, 1.3.8.8). Catalysed by acyl-CoA oxidase: 119091994, ACOX1, 119112728; long-chain-acyl-CoA dehydrogenase: 119112010, 119112280.
10. 2-trans-Dodecenoyl-CoA <=> (S)-3-Hydroxydodecanoyl-CoA. (S)-3-Hydroxydodecanoyl-CoA <=> 2-trans-Dodecenoyl-CoA + H2O (R04170, EC 4.2.1.17). Catalysed by enoyl-CoA hydratase: 119092423, 119095333, 119095334, 119096091, 119107045; enoyl-CoA hydratase / long-chain 3-hydroxyacyl-CoA dehydrogenase: Mtpalpha.
11. (S)-3-Hydroxydodecanoyl-CoA <=> 3-Oxododecanoyl-CoA. (S)-3-Hydroxydodecanoyl-CoA + NAD+ <=> 3-Oxododecanoyl-CoA + NADH + H+ (R04741, EC 1.1.1.211, 1.1.1.35). Catalysed by 3-hydroxyacyl-CoA dehydrogenase: 119104630; enoyl-CoA hydratase / long-chain 3-hydroxyacyl-CoA dehydrogenase: Mtpalpha.
12. 3-Oxododecanoyl-CoA <=> Decanoyl-CoA + Acetyl-CoA. Decanoyl-CoA + Acetyl-CoA <=> CoA + 3-Oxododecanoyl-CoA (R04742, EC 2.3.1.16). Catalysed by acetyl-CoA acyltransferase 2: 119112694, 119112836; acetyl-CoA acyltransferase: 119090329, 119090425, 119114899.
13. Decanoyl-CoA => trans-Dec-2-enoyl-CoA. Decanoyl-CoA + FAD <=> trans-Dec-2-enoyl-CoA + FADH2 (R04754, EC 1.3.3.6, 1.3.8.8). Catalysed by acyl-CoA oxidase: 119091994, ACOX1, 119112728; long-chain-acyl-CoA dehydrogenase: 119112010, 119112280.
14. trans-Dec-2-enoyl-CoA <=> (S)-Hydroxydecanoyl-CoA. (S)-Hydroxydecanoyl-CoA <=> trans-Dec-2-enoyl-CoA + H2O (R04744, EC 4.2.1.17). Catalysed by enoyl-CoA hydratase: 119092423, 119095333, 119095334, 119096091, 119107045; enoyl-CoA hydratase / long-chain 3-hydroxyacyl-CoA dehydrogenase: Mtpalpha.
15. (S)-Hydroxydecanoyl-CoA <=> 3-Oxodecanoyl-CoA. (S)-Hydroxydecanoyl-CoA + NAD+ <=> 3-Oxodecanoyl-CoA + NADH + H+ (R04743, EC 1.1.1.211, 1.1.1.35). Catalysed by 3-hydroxyacyl-CoA dehydrogenase: 119104630; enoyl-CoA hydratase / long-chain 3-hydroxyacyl-CoA dehydrogenase: Mtpalpha.
16. 3-Oxodecanoyl-CoA <=> Octanoyl-CoA + Acetyl-CoA. Octanoyl-CoA + Acetyl-CoA <=> CoA + 3-Oxodecanoyl-CoA (R03778, EC 2.3.1.16). Catalysed by acetyl-CoA acyltransferase 2: 119112694, 119112836; acetyl-CoA acyltransferase: 119090329, 119090425, 119114899.
17. Octanoyl-CoA => trans-Oct-2-enoyl-CoA. Octanoyl-CoA + FAD <=> trans-Oct-2-enoyl-CoA + FADH2 (R03777, EC 1.3.3.6, 1.3.8.8). Catalysed by acyl-CoA oxidase: 119091994, ACOX1, 119112728; long-chain-acyl-CoA dehydrogenase: 119112010, 119112280.
18. trans-Oct-2-enoyl-CoA <=> (S)-3-Hydroxyoctanoyl-CoA. (S)-3-Hydroxyoctanoyl-CoA <=> trans-Oct-2-enoyl-CoA + H2O (R04746, EC 4.2.1.17). Catalysed by enoyl-CoA hydratase: 119092423, 119095333, 119095334, 119096091, 119107045; enoyl-CoA hydratase / long-chain 3-hydroxyacyl-CoA dehydrogenase: Mtpalpha.
19. (S)-3-Hydroxyoctanoyl-CoA <=> 3-Oxooctanoyl-CoA. (S)-3-Hydroxyoctanoyl-CoA + NAD+ <=> 3-Oxooctanoyl-CoA + NADH + H+ (R04745, EC 1.1.1.211, 1.1.1.35). Catalysed by 3-hydroxyacyl-CoA dehydrogenase: 119104630; enoyl-CoA hydratase / long-chain 3-hydroxyacyl-CoA dehydrogenase: Mtpalpha.
20. 3-Oxooctanoyl-CoA <=> Hexanoyl-CoA + Acetyl-CoA. Hexanoyl-CoA + Acetyl-CoA <=> CoA + 3-Oxooctanoyl-CoA (R04747, EC 2.3.1.16). Catalysed by acetyl-CoA acyltransferase 2: 119112694, 119112836; acetyl-CoA acyltransferase: 119090329, 119090425, 119114899.
21. Hexanoyl-CoA => trans-Hex-2-enoyl-CoA. Hexanoyl-CoA + FAD <=> trans-Hex-2-enoyl-CoA + FADH2 (R04751, EC 1.3.3.6, 1.3.8.1, 1.3.8.8). Catalysed by acyl-CoA oxidase: 119091994, ACOX1, 119112728; butyryl-CoA dehydrogenase: Arc42 (119098731); long-chain-acyl-CoA dehydrogenase: 119112010, 119112280.
22. trans-Hex-2-enoyl-CoA <=> (S)-Hydroxyhexanoyl-CoA. (S)-Hydroxyhexanoyl-CoA <=> trans-Hex-2-enoyl-CoA + H2O (R04749, EC 4.2.1.17). Catalysed by enoyl-CoA hydratase: 119092423, 119095333, 119095334, 119096091, 119107045; enoyl-CoA hydratase / long-chain 3-hydroxyacyl-CoA dehydrogenase: Mtpalpha.
23. (S)-Hydroxyhexanoyl-CoA <=> 3-Oxohexanoyl-CoA. (S)-Hydroxyhexanoyl-CoA + NAD+ <=> 3-Oxohexanoyl-CoA + NADH + H+ (R04748, EC 1.1.1.211, 1.1.1.35). Catalysed by 3-hydroxyacyl-CoA dehydrogenase: 119104630; enoyl-CoA hydratase / long-chain 3-hydroxyacyl-CoA dehydrogenase: Mtpalpha.
24. 3-Oxohexanoyl-CoA <=> Butanoyl-CoA + Acetyl-CoA. Acetyl-CoA + Butanoyl-CoA <=> CoA + 3-Oxohexanoyl-CoA (R01177, EC 2.3.1.16, 2.3.1.9). Catalysed by acetyl-CoA C-acetyltransferase: Acat2 (119103267), 119103394, 119103395; acetyl-CoA acyltransferase 2: 119112694, 119112836; acetyl-CoA acyltransferase: 119090329, 119090425, 119114899.
25. Butanoyl-CoA => Crotonoyl-CoA. Butanoyl-CoA + FAD <=> FADH2 + Crotonoyl-CoA (R01175, EC 1.3.3.6, 1.3.8.1). Catalysed by acyl-CoA oxidase: 119091994, ACOX1, 119112728; butyryl-CoA dehydrogenase: Arc42.
26. Crotonoyl-CoA <=> (S)-3-Hydroxybutanoyl-CoA. (S)-3-Hydroxybutanoyl-CoA <=> Crotonoyl-CoA + H2O (R03026, EC 4.2.1.17). Catalysed by enoyl-CoA hydratase: 119092423, 119095333, 119095334, 119096091, 119107045; enoyl-CoA hydratase / long-chain 3-hydroxyacyl-CoA dehydrogenase: Mtpalpha.
27. (S)-3-Hydroxybutanoyl-CoA <=> Acetoacetyl-CoA. (S)-3-Hydroxybutanoyl-CoA + NAD+ <=> Acetoacetyl-CoA + NADH + H+ (R01975, EC 1.1.1.35). Catalysed by 3-hydroxyacyl-CoA dehydrogenase: 119104630.
28. Acetoacetyl-CoA <=> Acetyl-CoA. 2 Acetyl-CoA <=> CoA + Acetoacetyl-CoA (R00238, EC 2.3.1.16, 2.3.1.9). Catalysed by acetyl-CoA C-acetyltransferase: Acat2, 119103394, 119103395; acetyl-CoA acyltransferase 2: 119112694, 119112836; acetyl-CoA acyltransferase: 119090329, 119090425, 119114899.

## Further reactions
* Hexadecanoic acid <=> Palmitoyl-CoA. ATP + Hexadecanoic acid + CoA <=> AMP + Palmitoyl-CoA + Diphosphate (R01280, EC 6.2.1.3). Catalysed by long-chain-fatty-acid---CoA ligase: 119092286, 119092297, 119096375, 119102768, 119104449, 119110741, 119110746; long-chain-fatty-acid---CoA ligase: bgm (119094891), 119105765.
* L-Palmitoylcarnitine => Palmitoyl-CoA. Palmitoyl-CoA + L-Carnitine <=> CoA + L-Palmitoylcarnitine (R01923, EC 2.3.1.21). Catalysed by carnitine O-palmitoyltransferase 1, liver isoform: whd (119092988); carnitine O-palmitoyltransferase 2: CPT2 (119107017).
* Glutaryl-CoA => Crotonoyl-CoA. Glutaryl-CoA + FAD <=> FADH2 + Crotonoyl-CoA + CO2 (R02487, EC 1.3.8.6). Catalysed by glutaryl-CoA dehydrogenase: 119089523, 119089588.
* cis,cis-3,6-Dodecadienoyl-CoA <=> trans,cis-Lauro-2,6-dienoyl-CoA (R04756, EC 5.3.3.8). Catalysed by Delta3-Delta2-enoyl-CoA isomerase: 119094895, 119095164; Delta3-Delta2-enoyl-CoA isomerase: 119106294.
* Primary alcohol <=> Aldehyde. Primary alcohol + NAD+ <=> Aldehyde + NADH + H+ (R00623, EC 1.1.1.1). Catalysed by S-(hydroxymethyl)glutathione dehydrogenase / alcohol dehydrogenase: Fdh (119110272).
* Aldehyde <=> Fatty acid. Aldehyde + NAD+ + H2O <=> Fatty acid + NADH + H+ (R00631, EC 1.2.1.3). Catalysed by aldehyde dehydrogenase (NAD+): 119091713, 119113687, 119113735; aldehyde dehydrogenase family 9 member A1: 119110450, 119110456; aldehyde dehydrogenase family 7 member A1: Aldh7A1 (119109448).
* Fatty acid => omega-Hydroxy fatty acid. Fatty acid + Oxygen + [Reduced NADPH---hemoprotein reductase] <=> omega-Hydroxy fatty acid + [Oxidized NADPH---hemoprotein reductase] + H2O (R01348, EC 1.14.14.80). Catalysed by long-chain fatty acid omega-monooxygenase: 119092748.

## Modules complete in this genome
* beta-Oxidation, acyl-CoA synthesis (M00086)
* beta-Oxidation (M00087)
